PpGpp biosynthesis in Clostridium amylolyticum

Class: Purine metabolism. Proteins placed by automatic annotation (unreviewed entries).

Sub-pathway: ppGpp from GTP
Step 1 of 2: GTP diphosphokinase (EC 2.7.6.5). Genes: SAMN05444401_1257 (A0A1M6CW32)
  GTP + ATP = guanosine 3'-diphosphate 5'-triphosphate + AMP [RHEA:22088]

Not placed at a step:
Other members. Genes: SAMN05444401_1784 (A0A1M6F2G2), SAMN05444401_2983 (A0A1M6J7T0), SAMN05444401_3099 (A0A1M6JH78)
